Pathway: Phenylalanine, tyrosine and tryptophan biosynthesis - Palaeococcus pacificus
KEGG pathway ppac00400
Organism: Palaeococcus pacificus (Prokaryotes > Archaea > Methanobacteriota > Palaeococcus)
Derived from the reference map by orthology, which does not show that the pathway is active here.
Class: Metabolism > Amino acid metabolism

[Reactions]
- Phenylpyruvate <=> L-Phenylalanine. L-Phenylalanine + 2-Oxoglutarate <=> Phenylpyruvate + L-Glutamate (R00694, EC 2.6.1.1, 2.6.1.9). Catalysed by aspartate aminotransferase: PAP_05920; histidinol-phosphate aminotransferase: PAP_03885.
- 3-(4-Hydroxyphenyl)pyruvate <=> L-Tyrosine. L-Tyrosine + 2-Oxoglutarate <=> 3-(4-Hydroxyphenyl)pyruvate + L-Glutamate (R00734, EC 2.6.1.1, 2.6.1.9). Catalysed by aspartate aminotransferase: PAP_05920; histidinol-phosphate aminotransferase: PAP_03885.
